# Cyanoamino acid metabolism - Erysipelothrix sp. HDW6C
KEGG pathway erd00460
Organism: Erysipelothrix sp. HDW6C (Prokaryotes > Bacteria > other Bacillota > Erysipelothrix)
Genes are placed on KEGG's reference pathway by orthology. The organism may not use every step.
Class: Metabolism > Metabolism of other amino acids

Reactions:
L-Aspartate => L-Asparagine. ATP + L-Aspartate + Ammonia <=> AMP + Diphosphate + L-Asparagine (R00483, EC 6.3.1.1). Catalysed by aspartate--ammonia ligase: G7062_04145.
3-Cyano-L-alanine => gamma-Glutamyl-beta-cyanoalanine. 3-Cyano-L-alanine + L-Glutamate <=> gamma-Glutamyl-beta-cyanoalanine + H2O (R03970, EC 2.3.2.2). Catalysed by gamma-glutamyltranspeptidase / glutathione hydrolase: ggt (G7062_04195).
3-Aminopropiononitrile => gamma-Glutamyl-beta-aminopropiononitrile. 3-Aminopropiononitrile + L-Glutamate <=> gamma-Glutamyl-beta-aminopropiononitrile + H2O (R03971, EC 2.3.2.2). Catalysed by gamma-glutamyltranspeptidase / glutathione hydrolase: ggt.
Dhurrin => (S)-4-Hydroxymandelonitrile. Dhurrin + H2O <=> (S)-4-Hydroxymandelonitrile + beta-D-Glucose (R10035, EC 3.2.1.21). Catalysed by beta-glucosidase: G7062_03730, G7062_03740.
Glycine <=> L-Serine. 5,10-Methylenetetrahydrofolate + Glycine + H2O <=> Tetrahydrofolate + L-Serine (R00945, EC 2.1.2.1). Catalysed by glycine hydroxymethyltransferase: G7062_01080.
Prunasin => Mandelonitrile. Prunasin + H2O <=> Mandelonitrile + D-Glucose (R02558, EC 3.2.1.21). Catalysed by beta-glucosidase: G7062_03730, G7062_03740.
Amygdalin => Prunasin. Prunasin + D-Glucose <=> Amygdalin + H2O (R02985, EC 3.2.1.21). Catalysed by beta-glucosidase: G7062_03730, G7062_03740.
Lotaustralin => (2R)-2-Hydroxy-2-methylbutanenitrile. Lotaustralin + H2O <=> (2R)-2-Hydroxy-2-methylbutanenitrile + beta-D-Glucose (R10039, EC 3.2.1.21). Catalysed by beta-glucosidase: G7062_03730, G7062_03740.
Linamarin => Acetone cyanohydrin. Linamarin + H2O <=> Acetone cyanohydrin + beta-D-Glucose (R10040, EC 3.2.1.21). Catalysed by beta-glucosidase: G7062_03730, G7062_03740.
